L-proline biosynthesis in Rhodovulum strictum

Class: Amino-acid biosynthesis. Proteins placed by automatic annotation (unreviewed entries).

Sub-pathway: L-glutamate 5-semialdehyde from L-glutamate
Step 1 of 2: glutamate 5-kinase (EC 2.7.2.11). Genes: proB (GH815_12760, A0A844BPG1)
  L-glutamate + ATP = L-glutamyl 5-phosphate + ADP [RHEA:14877]
Step 2 of 2: glutamate-5-semialdehyde dehydrogenase (EC 1.2.1.41). Genes: proA (GH815_12765, A0A844BH93)
  L-glutamate 5-semialdehyde + phosphate + NADP(+) = L-glutamyl 5-phosphate + NADPH + H(+) [RHEA:19541]

Sub-pathway: L-proline from L-glutamate 5-semialdehyde
Step 1 of 1: pyrroline-5-carboxylate reductase (EC 1.5.1.2). Genes: proC (GH815_03980, A0A844B6Y7)
  L-proline + NAD(+) = (S)-1-pyrroline-5-carboxylate + NADH + 2 H(+) [RHEA:14105]
  L-proline + NADP(+) = (S)-1-pyrroline-5-carboxylate + NADPH + 2 H(+) [RHEA:14109]
